RNA biosynthesis > RNA polymerase II-dependent transcription > transcription elongation > ELONGATOR transcription elongation complex
Zea mays, MapMan bin assignment (PLAZA 5.0)

Identifier: 15.3.5.2
Parent bin: RNA biosynthesis > RNA polymerase II-dependent transcription > transcription elongation
Child terms with annotated genes: RNA biosynthesis > RNA polymerase II-dependent transcription > transcription elongation > ELONGATOR transcription elongation complex > component ELP1 (1); RNA biosynthesis > RNA polymerase II-dependent transcription > transcription elongation > ELONGATOR transcription elongation complex > component ELP2 (1); RNA biosynthesis > RNA polymerase II-dependent transcription > transcription elongation > ELONGATOR transcription elongation complex > component ELP3 (2); RNA biosynthesis > RNA polymerase II-dependent transcription > transcription elongation > ELONGATOR transcription elongation complex > component ELP4 (1); RNA biosynthesis > RNA polymerase II-dependent transcription > transcription elongation > ELONGATOR transcription elongation complex > component ELP5 (1); RNA biosynthesis > RNA polymerase II-dependent transcription > transcription elongation > ELONGATOR transcription elongation complex > component ELP6 (1); RNA biosynthesis > RNA polymerase II-dependent transcription > transcription elongation > ELONGATOR transcription elongation complex > associated regulatory component DRL1 (1)

RNA biosynthesis > RNA polymerase II-dependent transcription > transcription elongation > ELONGATOR transcription elongation complex > component ELP1 (1):
- LOC100193043 (uncharacterized LOC100193043)

RNA biosynthesis > RNA polymerase II-dependent transcription > transcription elongation > ELONGATOR transcription elongation complex > component ELP2 (1):
LOC103641463

RNA biosynthesis > RNA polymerase II-dependent transcription > transcription elongation > ELONGATOR transcription elongation complex > component ELP3 (2):
- LOC100216833 (uncharacterized LOC100216833)
- LOC100383540 (Elongator complex protein 3)

RNA biosynthesis > RNA polymerase II-dependent transcription > transcription elongation > ELONGATOR transcription elongation complex > component ELP4 (1):
LOC100192820

RNA biosynthesis > RNA polymerase II-dependent transcription > transcription elongation > ELONGATOR transcription elongation complex > component ELP5 (1):
- LOC100276830 (uncharacterized LOC100276830)

RNA biosynthesis > RNA polymerase II-dependent transcription > transcription elongation > ELONGATOR transcription elongation complex > component ELP6 (1):
LOC100280349

RNA biosynthesis > RNA polymerase II-dependent transcription > transcription elongation > ELONGATOR transcription elongation complex > associated regulatory component DRL1 (1):
- LOC100278925 (uncharacterized LOC100278925)
